L-homocysteine biosynthesis in Microlunatus parietis

Class: Amino-acid biosynthesis. Proteins placed by automatic annotation (unreviewed entries).

Sub-pathway: L-homocysteine from S-adenosyl-L-homocysteine
Step 1 of 1: adenosylhomocysteinase (EC 3.13.2.1). Genes: ahcY (BKA15_002072, A0A7Y9I5P5)
  S-adenosyl-L-homocysteine + H2O = L-homocysteine + adenosine [RHEA:21708]
